MapMan bin: Multi-process regulation > UPR (Unfolded Protein Response) signalling > IRE1-bZIP60 pathway > transcription factor (bZIP60)
Species: Phyllostachys edulis
Database: MapMan bin assignment (PLAZA 5.0)
Identifier: 27.11.1.2
Parent bin: Multi-process regulation > UPR (Unfolded Protein Response) signalling > IRE1-bZIP60 pathway

Genes assigned to this bin (3):
- PH02Gene34118
- PH02Gene46541
- PH02Gene46542
